Organism: Zoysia japonica ssp. nagirizaki
Source: MapMan bin assignment (PLAZA 5.0)

Complex (17):
Zjn_sc00001.1.g06810.1.sm.mkhc, Zjn_sc00001.1.g06980.1.sm.mk, Zjn_sc00006.1.g01670.1.sm.mkhc, Zjn_sc00008.1.g11270.1.sm.mkhc, Zjn_sc00011.1.g01990.1.sm.mkhc, Zjn_sc00019.1.g00800.1.sm.mkhc, Zjn_sc00019.1.g00820.1.am.mk, Zjn_sc00027.1.g01530.1.sm.mk, Zjn_sc00031.1.g04020.1.sm.mkhc, Zjn_sc00035.1.g01020.1.sm.mkhc, Zjn_sc00036.1.g03030.1.sm.mk, Zjn_sc00037.1.g00930.1.am.mk, Zjn_sc00058.1.g01050.1.sm.mk, Zjn_sc00109.1.g00640.1.am.mk, Zjn_sc00165.1.g00260.1.am.mk, Zjn_sc00165.1.g00270.1.am.mk, Zjn_sc02833.1.g00010.1.sm.mk

Complex (16):
Zjn_sc00001.1.g01175.1.br, Zjn_sc00001.1.g07670.1.sm.mkhc, Zjn_sc00002.1.g01740.1.am.mk, Zjn_sc00008.1.g12050.1.sm.mkhc, Zjn_sc00009.1.g10340.1.sm.mk, Zjn_sc00012.1.g08540.1.am.mkhc, Zjn_sc00017.1.g02140.1.am.mk, Zjn_sc00021.1.g02210.1.sm.mkhc, Zjn_sc00027.1.g05250.1.sm.mk, Zjn_sc00040.1.g01390.1.am.mk, Zjn_sc00044.1.g04510.1.sm.mk, Zjn_sc00051.1.g02460.1.am.mk, Zjn_sc00063.1.g00090.1.am.mkhc, Zjn_sc00071.1.g00930.1.sm.mk, Zjn_sc00112.1.g00640.1.sm.mkhc, Zjn_sc00148.1.g00140.1.sm.mkhc

Assembly (37):
Zjn_sc00078.1.g02950.1.sm.mkhc Zjn_sc00001.1.g06970.1.sm.mkhc Zjn_sc00102.1.g01350.1.am.mk Zjn_sc00003.1.g11370.1.am.mk Zjn_sc00097.1.g00250.1.am.mk Zjn_sc00024.1.g02490.1.sm.mkhc Zjn_sc00003.1.g01295.1.br Zjn_sc00037.1.g01370.1.sm.mkhc Zjn_sc00053.1.g00590.1.am.mk Zjn_sc00037.1.g05570.1.sm.mk Zjn_sc00007.1.g11160.1.sm.mkhc Zjn_sc00109.1.g00570.1.am.mkhc Zjn_sc00015.1.g07650.1.am.mkhc Zjn_sc00036.1.g03330.1.am.mk Zjn_sc00084.1.g00480.1.am.mk Zjn_sc00056.1.g03170.1.am.mkhc Zjn_sc00068.1.g03750.1.am.mkhc Zjn_sc00155.1.g00680.1.sm.mk Zjn_sc00009.1.g01400.1.sm.mk Zjn_sc00022.1.g07660.1.am.mk Zjn_sc00012.1.g09640.1.am.mk Zjn_sc00095.1.g00550.1.am.mk Zjn_sc00045.1.g04920.1.am.mkhc Zjn_sc00034.1.g01620.1.am.mkhc Zjn_sc00028.1.g00900.1.sm.mk
Zjn_sc00039.1.g01080.1.am.mk Zjn_sc00006.1.g04980.1.sm.mkhc Zjn_sc00037.1.g05540.1.am.mkhc Zjn_sc00031.1.g04060.1.sm.mkhc Zjn_sc00016.1.g05570.1.sm.mkhc Zjn_sc00060.1.g01540.1.sm.mkhc Zjn_sc00012.1.g09650.1.sm.mk Zjn_sc00041.1.g00250.1.am.mk Zjn_sc00090.1.g00470.1.sm.mkhc Zjn_sc00003.1.g13430.1.sm.mkhc Zjn_sc00025.1.g01100.1.sm.mk Zjn_sc00018.1.g03530.1.sm.mkhc

Repair and reassembly cycle (21):
Zjn_sc00008.1.g00370.1.sm.mkhc, Zjn_sc00008.1.g02960.1.sm.mkhc, Zjn_sc00017.1.g01220.1.sm.mkhc, Zjn_sc00017.1.g03110.1.sm.mk, Zjn_sc00020.1.g00930.1.sm.mk, Zjn_sc00030.1.g02620.1.sm.mk, Zjn_sc00030.1.g02630.1.sm.mk, Zjn_sc00030.1.g02650.1.am.mk, Zjn_sc00030.1.g02670.1.am.mk, Zjn_sc00030.1.g02680.1.am.mk, Zjn_sc00030.1.g02690.1.am.mk, Zjn_sc00037.1.g02370.1.sm.mkhc, Zjn_sc00039.1.g05320.1.am.mk, Zjn_sc00049.1.g04500.1.sm.mk, Zjn_sc00051.1.g01160.1.am.mk, Zjn_sc00051.1.g01170.1.am.mk, Zjn_sc00051.1.g01430.1.sm.mkhc, Zjn_sc00068.1.g00660.1.sm.mkhc, Zjn_sc00068.1.g03490.1.sm.mkhc, Zjn_sc00143.1.g00560.1.sm.mk, Zjn_sc02935.1.g00010.1.am.mk

Photosynthetic acclimation (33):
Zjn_sc00007.1.g05840.1.am.mk, Zjn_sc00036.1.g03610.1.sm.mk, Zjn_sc00058.1.g01370.1.sm.mkhc, Zjn_sc00011.1.g05000.1.sm.mkhc, Zjn_sc00100.1.g00200.1.am.mk, Zjn_sc00093.1.g00940.1.sm.mk, Zjn_sc00009.1.g05190.1.sm.mkhc, Zjn_sc00002.1.g03780.1.am.mkhc, Zjn_sc00018.1.g03130.1.sm.mkhc, Zjn_sc00068.1.g02540.1.sm.mk, Zjn_sc00014.1.g00860.1.sm.mkhc, Zjn_sc00008.1.g01200.1.am.mk, Zjn_sc00102.1.g01140.1.am.mkhc, Zjn_sc00131.1.g00660.1.sm.mk, Zjn_sc00034.1.g05740.1.sm.mkhc, Zjn_sc00004.1.g11280.1.am.mk, Zjn_sc00004.1.g14250.1.sm.mk, Zjn_sc00007.1.g04010.1.am.mkhc, Zjn_sc00001.1.g10690.1.sm.mkhc, Zjn_sc00119.1.g00590.1.sm.mkhc, Zjn_sc00071.1.g00890.1.sm.mk, Zjn_sc00096.1.g01500.1.sm.mk, Zjn_sc00021.1.g00710.1.sm.mkhc, Zjn_sc00002.1.g05790.1.am.mk, Zjn_sc00038.1.g02810.1.am.mk,
Zjn_sc00003.1.g04340.1.am.mk, Zjn_sc00012.1.g07400.1.sm.mkhc, Zjn_sc00039.1.g00820.1.sm.mkhc, Zjn_sc00013.1.g00930.1.sm.mkhc, Zjn_sc00004.1.g10580.1.sm.mk, Zjn_sc00060.1.g02500.1.sm.mk, Zjn_sc00142.1.g00460.1.sm.mkhc, Zjn_sc00009.1.g11190.1.sm.mkhc

MapMan bin: Photosynthesis > photophosphorylation > photosystem II
Identifier: 1.1.1
Parent bin: Photosynthesis > photophosphorylation
Child terms with annotated genes: Photosynthesis > photophosphorylation > photosystem II > LHC-II complex (17); Photosynthesis > photophosphorylation > photosystem II > PS-II complex (16); Photosynthesis > photophosphorylation > photosystem II > assembly (37); Photosynthesis > photophosphorylation > photosystem II > repair and reassembly cycle (21); Photosynthesis > photophosphorylation > photosystem II > photosynthetic acclimation (33)
